Siroheme biosynthesis in Halobellus limi

Class: Porphyrin-containing compound metabolism. Proteins placed by automatic annotation (unreviewed entries).

Other members. Genes: SAMN04488133_0869 (A0A1H5V754)
